A KEGG organism pathway
Organism: Eriocheir sinensis (Chinese mitten crab) (Eukaryotes > Animals > other Arthropods > Crustaceans)
Genes are placed on KEGG's reference pathway by orthology. The organism may not use every step.

[Genes]
- 127004953: beta-galactosidase-like isoform X1 [K12309; EC 3.2.1.23]
- 126981623: chitooligosaccharidolytic beta-N-acetylglucosaminidase-like [K12373; EC 3.2.1.52]
- 126981624: chitooligosaccharidolytic beta-N-acetylglucosaminidase-like [K12373; EC 3.2.1.52]
- 126981725: chitooligosaccharidolytic beta-N-acetylglucosaminidase-like isoform X1 [K12373; EC 3.2.1.52]
- 126984238: chitooligosaccharidolytic beta-N-acetylglucosaminidase-like [K12373; EC 3.2.1.52]
- 126984363: chitooligosaccharidolytic beta-N-acetylglucosaminidase-like isoform X1 [K12373; EC 3.2.1.52]
- 126991198: chitooligosaccharidolytic beta-N-acetylglucosaminidase-like [K12373; EC 3.2.1.52]
- 126995477: beta-hexosaminidase subunit alpha-like [K12373; EC 3.2.1.52]
- 127001653: beta-hexosaminidase subunit alpha-like [K12373; EC 3.2.1.52]
- 127007400: beta-hexosaminidase subunit alpha-like isoform X1 [K12373; EC 3.2.1.52]
- 127009228: chitooligosaccharidolytic beta-N-acetylglucosaminidase-like [K12373; EC 3.2.1.52]
- 126984047: hexosaminidase D-like [K14459; EC 3.2.1.52]
- 127004111: hexosaminidase D-like [K14459; EC 3.2.1.52]
- 127007167: hexosaminidase D-like isoform X1 [K14459; EC 3.2.1.52]
- 126997823: LOW QUALITY PROTEIN: alpha-mannosidase 2C1-like [K01191; EC 3.2.1.24]
- 126998231: LOW QUALITY PROTEIN: alpha-mannosidase 2C1-like [K01191; EC 3.2.1.24]
- alpha-Man-IIb (127005743): alpha-mannosidase 2-like [K01191; EC 3.2.1.24]
- 126996816: lysosomal alpha-mannosidase-like isoform X1 [K12311; EC 3.2.1.24]
- beta-Man (126980576): beta-mannosidase-like isoform X1 [K01192; EC 3.2.1.25]
- ENGase (126980728): cytosolic endo-beta-N-acetylglucosaminidase-like [K01227; EC 3.2.1.96]
- 127005515: alpha-L-fucosidase-like [K01206; EC 3.2.1.51]
- 127005517: alpha-L-fucosidase-like [K01206; EC 3.2.1.51]
- 127005519: alpha-L-fucosidase-like [K01206; EC 3.2.1.51]
- 127003522: N(4)-(Beta-N-acetylglucosaminyl)-L-asparaginase- like isoform X1 [K01444; EC 3.5.1.26]
- 126991299: putative glucosylceramidase 4 [K01201; EC 3.2.1.45]
- 126991759: putative glucosylceramidase 3 [K01201; EC 3.2.1.45]
- 126997840: putative glucosylceramidase 4 [K01201; EC 3.2.1.45]
- 126998469: lysosomal acid glucosylceramidase-like isoform X1 [K01201; EC 3.2.1.45]
- 127000767: lysosomal acid glucosylceramidase-like [K01201; EC 3.2.1.45]
- 127002958: non-lysosomal glucosylceramidase-like [K17108; EC 3.2.1.45]

The pathway described above: Other glycan degradation - Eriocheir sinensis (Chinese mitten crab)
KEGG pathway esn00511
Class: Metabolism > Glycan biosynthesis and metabolism
